Gluconeogenesis in Aquisediminimonas profunda DS48-3

Genome GCF_019443285.1 (Alphaproteobacteria); 3 of 6 orthologous groups present.

- PpsA, Phosphoenolpyruvate synthase/pyruvate phosphate dikinase (COG0574; EC 2.7.9.1;EC 2.7.9.2): K0O24_RS08635 (WP_219892354.1, 883 aa)
- PckA, Phosphoenolpyruvate carboxykinase, ATP-dependent (COG1866; EC 4.1.1.49): K0O24_RS13880 (WP_219893300.1, 532 aa)
- SuhB, Archaeal fructose-1,6-bisphosphatase (COG0483; EC 3.1.3.11): K0O24_RS07510 (WP_219895220.1, 259 aa), K0O24_RS08995 (WP_219895562.1, 253 aa), K0O24_RS09275 (WP_219892466.1, 270 aa), K0O24_RS11220 (WP_246610964.1, 254 aa)
Not found in this genome: PckG (COG1274), Fbp (COG0158), FbpC (COG3855)
